Myo-inositol biosynthesis in Aspergillus transmontanensis

Class: Polyol metabolism. Proteins placed by automatic annotation (unreviewed entries).

Sub-pathway: myo-inositol from D-glucose 6-phosphate
Step 1 of 2: inositol-3-phosphate synthase (EC 5.5.1.4). Genes: BDV41DRAFT_575540 (A0A5N6W1D4)
  D-glucose 6-phosphate = 1D-myo-inositol 3-phosphate [RHEA:10716]
Step 2 of 2: inositol-phosphate phosphatase (EC 3.1.3.25). Genes: BDV41DRAFT_89510 (A0A5N6VEN6), BDV41DRAFT_427449 (A0A5N6VLW9)
  a myo-inositol phosphate + H2O = myo-inositol + phosphate [RHEA:24056]
